MapMan bin: Photosynthesis > photophosphorylation > chlororespiration
Species: Triticum aestivum
Database: MapMan bin assignment (PLAZA 5.0)
Identifier: 1.1.8
Parent bin: Photosynthesis > photophosphorylation
Child terms with annotated genes: Photosynthesis > photophosphorylation > chlororespiration > NADH dehydrogenase-like (NDH) complex (166); Photosynthesis > photophosphorylation > chlororespiration > non-heme diiron quinol oxidase (PTOX) (3)

Photosynthesis > photophosphorylation > chlororespiration > NADH dehydrogenase-like (NDH) complex (166):
LOC123143086, LOC123096358, LOC123098473, TraesCS5B03G0650500, LOC123045560, LOC123185002, LOC123119914, TraesCSU03G0369400, LOC123086806, LOC123184521, LOC123130629, TraesCS1B03G1091500, LOC123052127, TraesCS1D03G0437200, LOC123053965, LOC123121163, TraesCS5D03G0015500, LOC123125885, TraesCS7D03G0577500, LOC123123281, LOC123102956, TraesCS4A03G0316300, TraesCS2D03G0545000, TraesCS4A03G0238900, TraesCS4A03G0383700,
LOC123130010, LOC123136656, TraesCS6D03G0353900, LOC123189930, TraesCS3B03G0294700, LOC123072115, LOC123179793, TraesCS4D03G0348100, TraesCS1D03G0460800, LOC123121673, LOC123131785, LOC123165980, LOC123142923, LOC123099055, LOC123078990, TraesCS7B03G1065000, TraesCS2D03G0545300, LOC123141795, LOC123051176, TraesCS3A03G0999900, LOC123095860, TraesCS3B03G1133500, LOC123106003, LOC123070585, TraesCS4A03G0393700,
TraesCS3B03G0454200, TraesCSU03G0168600, TraesCS2D03G1186000, LOC123046084, LOC123133243, TraesCS2A03G0649700, LOC123046158, TraesCS5A03G0951400, TraesCS4B03G0651100, TraesCS5B03G0640700, LOC123145501, ndhC, LOC123144154, LOC123053528, TraesCS1D03G0518800, TraesCS5B03G0650600, TraesCS5A03G0950700, ndhG, LOC123104849, LOC123102771, LOC123085487, LOC123113566, LOC123075785, LOC123180568, TraesCS1B03G1091200,
LOC123097864, LOC123130958, LOC123113127, TraesCS3D03G0886900, LOC123092559, TraesCSU03G0276300, LOC123108141, TraesCS3B03G0454600, TraesCS1D03G0473000, LOC123141478, LOC123111667, LOC123113307, LOC123052754, TraesCS3B03G0454500, LOC123134517, TraesCS2D03G0714700, TraesCS5D03G1014900, LOC123107121, TraesCS4D03G0329300, LOC123128385, LOC123061895, TraesCS3B03G0445800, LOC123114473, TraesCS4A03G0384100, TraesCS1A03G0929000,
TraesCS4D03G0386200, LOC123131576, TraesCS5B03G0601900, TraesCS3A03G0999700, TraesCS1D03G0466700, LOC123122656, LOC123189311, LOC123189420, LOC123133405, LOC123091170, TraesCS3B03G0849500, LOC123103463, LOC123062951, LOC123166916, LOC123152998, LOC123088383, LOC123135384, TraesCS5A03G0024800, TraesCS2D03G1272500, LOC123161036, LOC123093208, TraesCSU03G0416000, TraesCS3A03G1030000, LOC123138243, LOC123071818,
TraesCS1D03G0340200, TraesCS3A03G0999800, TraesCS5B03G0640800, LOC123054043, TraesCS1B03G1047100, TraesCS7B03G0242700, LOC123086549, TraesCS4A03G0316400, TraesCS6A03G0269200, ndhH, LOC123189862, LOC123146945, LOC123135383, LOC123123902, LOC123122820, LOC123041001, TraesCS2B03G1570000, LOC123084883, TraesCS1B03G1091100, LOC123072622, TraesCS1B03G1091000, TraesCS7D03G0577600, LOC123093833, LOC123059482, LOC123134130,
LOC123080396, LOC123105015, LOC123153377, TraesCS6A03G0397500, LOC123110994, LOC123096170, ndhE, LOC123045656, LOC123091388, TraesCS1D03G0442100, TraesCS7A03G0699600, TraesCS1D03G0518900, LOC123169026, LOC123087457, LOC123117358, LOC123191751

Photosynthesis > photophosphorylation > chlororespiration > non-heme diiron quinol oxidase (PTOX) (3):
LOC123047283, LOC123055085, LOC123190937
